Pantothenate and CoA biosynthesis - Francisella cf. novicida Fx1
KEGG pathway fcf00770
Organism: Francisella cf. novicida Fx1 (Prokaryotes > Bacteria > other Gammaproteobacteria > Francisella)
The steps and any description are KEGG's general ones. This genome's genes are matched to them by orthology.
Class: Metabolism > Metabolism of cofactors and vitamins

[Coenzyme A biosynthesis, pantothenate => CoA (module M00120, complete in this genome)]
1) Pantothenate => D-4'-Phosphopantothenate. ATP + Pantothenate <=> ADP + D-4'-Phosphopantothenate (R03018, EC 2.7.1.33). Catalysed by type III pantothenate kinase: FNFX1_1393, FNFX1_1639.
2) D-4'-Phosphopantothenate => (R)-4'-Phosphopantothenoyl-L-cysteine. CTP + D-4'-Phosphopantothenate + L-Cysteine <=> CMP + Diphosphate + (R)-4'-Phosphopantothenoyl-L-cysteine (R04231, EC 6.3.2.5). Catalysed by phosphopantothenoylcysteine decarboxylase / phosphopantothenate---cysteine ligase: FNFX1_1174.
3) (R)-4'-Phosphopantothenoyl-L-cysteine => Pantetheine 4'-phosphate. (R)-4'-Phosphopantothenoyl-L-cysteine <=> Pantetheine 4'-phosphate + CO2 (R03269, EC 4.1.1.36). Catalysed by phosphopantothenoylcysteine decarboxylase / phosphopantothenate---cysteine ligase: FNFX1_1174.
4) Pantetheine 4'-phosphate <=> Dephospho-CoA. ATP + Pantetheine 4'-phosphate <=> Diphosphate + Dephospho-CoA (R03035, EC 2.7.7.3). Catalysed by pantetheine-phosphate adenylyltransferase: FNFX1_0759.
5) Dephospho-CoA => CoA. ATP + Dephospho-CoA <=> ADP + CoA (R00130, EC 2.7.1.24). Catalysed by dephospho-CoA kinase: FNFX1_1527.

[Pantothenate biosynthesis, valine/L-aspartate => pantothenate (module M00119, partly present)]
1) L-Valine <=> 3-Methyl-2-oxobutanoic acid. L-Valine + 2-Oxoglutarate <=> 3-Methyl-2-oxobutanoic acid + L-Glutamate (R01214, EC 2.6.1.42). Catalysed by branched-chain amino acid aminotransferase: FNFX1_0053.
2) 3-Methyl-2-oxobutanoic acid => 2-Dehydropantoate. 5,10-Methylenetetrahydrofolate + 3-Methyl-2-oxobutanoic acid + H2O <=> Tetrahydrofolate + 2-Dehydropantoate (R01226, EC 2.1.2.11). Catalysed by 3-methyl-2-oxobutanoate hydroxymethyltransferase: FNFX1_1390.
3) 2-Dehydropantoate <=> (R)-Pantoate. (R)-Pantoate + NADP+ <=> 2-Dehydropantoate + NADPH + H+ (R02472, EC 1.1.1.169). Catalysed by 2-dehydropantoate 2-reductase: FNFX1_1389.
4) New starting compound: L-Aspartate => beta-Alanine. L-Aspartate <=> beta-Alanine + CO2 (R00489, EC 4.1.1.11). Catalysed by aspartate 1-decarboxylase: FNFX1_1392.
5) (R)-Pantoate + beta-Alanine => Pantothenate. ATP + (R)-Pantoate + beta-Alanine <=> AMP + Diphosphate + Pantothenate (R02473, EC 6.3.2.1). Catalysed by pantoate--beta-alanine ligase: FNFX1_1391.

[Further reactions]
* CoA + Apo-[acyl-carrier protein] => Acyl-carrier protein + Adenosine 3',5'-bisphosphate. CoA + Apo-[acyl-carrier protein] <=> Adenosine 3',5'-bisphosphate + Acyl-carrier protein (R01625, EC 2.7.8.-). Catalysed by 4'-phosphopantetheinyl transferase: FNFX1_1743.
* Pyruvate => (S)-2-Acetolactate. (S)-2-Acetolactate + CO2 <=> 2 Pyruvate (R00226, EC 2.2.1.6). Catalysed by acetolactate synthase I/II/III large subunit: FNFX1_1083; acetolactate synthase I/III small subunit: FNFX1_1082.
* (S)-2-Acetolactate => (R)-2,3-Dihydroxy-3-methylbutanoate. (R)-2,3-Dihydroxy-3-methylbutanoate + NADP+ <=> (S)-2-Acetolactate + NADPH + H+ (R04439, EC 1.1.1.86). Catalysed by ketol-acid reductoisomerase: FNFX1_1081.
* (R)-2,3-Dihydroxy-3-methylbutanoate => 3-Methyl-2-oxobutanoic acid. (R)-2,3-Dihydroxy-3-methylbutanoate <=> 3-Methyl-2-oxobutanoic acid + H2O (R04441, EC 4.2.1.9). Catalysed by dihydroxy-acid dehydratase: FNFX1_1085.
* Pantetheine => Pantetheine 4'-phosphate. ATP + Pantetheine <=> ADP + Pantetheine 4'-phosphate (R02971, EC 2.7.1.33). Catalysed by type III pantothenate kinase: FNFX1_1393, FNFX1_1639.
* N-((R)-Pantothenoyl)-L-cysteine => (R)-4'-Phosphopantothenoyl-L-cysteine. ATP + N-((R)-Pantothenoyl)-L-cysteine <=> ADP + (R)-4'-Phosphopantothenoyl-L-cysteine (R04391, EC 2.7.1.33). Catalysed by type III pantothenate kinase: FNFX1_1393, FNFX1_1639.

[Modules complete in this genome]
* Valine/isoleucine biosynthesis, pyruvate => valine / 2-oxobutanoate => isoleucine (M00019)
* Coenzyme A biosynthesis, pantothenate => CoA (M00120)
